# Sphingolipid metabolism - Castor canadensis (American beaver)
KEGG pathway ccan00600
Organism: Castor canadensis (American beaver) (Eukaryotes > Animals > Mammals > Rodents)
Derived from the reference map by orthology, which does not show that the pathway is active here.
Class: Metabolism > Lipid metabolism

[Sphingosine biosynthesis (module M00099, complete in this genome)]
(1) Palmitoyl-CoA => 3-Dehydrosphinganine. Palmitoyl-CoA + L-Serine <=> 3-Dehydrosphinganine + CoA + CO2 (R01281, EC 2.3.1.50). Catalysed by serine palmitoyltransferase: Sptlc1 (109683340), Sptlc2 (109685387), Sptlc3 (109688322).
(2) 3-Dehydrosphinganine => Sphinganine. Sphinganine + NADP+ <=> 3-Dehydrosphinganine + NADPH + H+ (R02978, EC 1.1.1.102). Catalysed by 3-dehydrosphinganine reductase: Kdsr (109693756).
(3) Sphinganine => Dihydroceramide. Acyl-CoA + Sphinganine <=> CoA + Dihydroceramide (R06517, EC 2.3.1.291, 2.3.1.297, 2.3.1.298, 2.3.1.299). Catalysed by sphingoid base N-stearoyltransferase: Cers1 (109684934); sphingoid base N-palmitoyltransferase: Cers6 (109689224), Cers5 (109695422); very-long-chain ceramide synthase: Cers2 (109681206), Cers4 (109698441); very-long-chain ceramide synthase / ultra-long-chain ceramide synthase: Cers3 (109700448).
(4) Dihydroceramide => N-Acylsphingosine. Dihydroceramide + 2 Ferrocytochrome b5 + Oxygen + 2 H+ <=> N-Acylsphingosine + 2 Ferricytochrome b5 + 2 H2O (R06519, EC 1.14.19.17). Catalysed by sphingolipid 4-desaturase/C4-monooxygenase: Degs1 (109677085), Degs2 (109694353).
(5) N-Acylsphingosine => Sphingosine. N-Acylsphingosine + H2O <=> Fatty acid + Sphingosine (R01494, EC 3.5.1.23). Catalysed by alkaline ceramidase: Acer1 (109688226), Acer2 (109698300); acid ceramidase: Asah1 (109692105); neutral ceramidase: Asah2 (109681824).

[Lactosylceramide biosynthesis (module M00066, complete in this genome)]
(1) N-Acylsphingosine => Glucosylceramide. UDP-glucose + N-Acylsphingosine <=> UDP + Glucosylceramide (R01497, EC 2.4.1.80). Catalysed by ceramide glucosyltransferase: Ugcg (109692884).
(2) Glucosylceramide => Lactosylceramide. Glucosylceramide + UDP-alpha-D-galactose <=> Lactosylceramide + UDP (R03354, EC 2.4.1.274). Catalysed by beta-1,4-galactosyltransferase 6: B4galt6 (109701903); beta-1,4-galactosyltransferase 5: B4galt5 (109690522).

[Sphingosine degradation (module M00100, complete in this genome)]
(1) Sphingosine => Sphingosine 1-phosphate. Sphingosine + ATP <=> Sphingosine 1-phosphate + ADP (R01926, EC 2.7.1.91). Catalysed by sphingosine kinase: Sphk2 (109682695), Sphk1 (109685588).
(2) Sphingosine 1-phosphate => Ethanolamine phosphate. Sphingosine 1-phosphate <=> Ethanolamine phosphate + Hexadecenal (R06516, EC 4.1.2.27). Catalysed by sphinganine-1-phosphate aldolase: Sgpl1 (109685346).

[Sulfoglycolipids biosynthesis, ceramide/1-alkyl-2-acylglycerol => sulfatide/seminolipid (module M00067, complete in this genome)]
(1) N-Acylsphingosine => Galactosylceramide. UDP-alpha-D-galactose + N-Acylsphingosine <=> UDP + Galactosylceramide (R01500, EC 2.4.1.47). Catalysed by ceramide galactosyltransferase: Ugt8 (109677276).
(2) Galactosylceramide => Sulfatide. 3'-Phosphoadenylyl sulfate + Galactosylceramide <=> Adenosine 3',5'-bisphosphate + Sulfatide (R04017, EC 2.8.2.11). Catalysed by galactosylceramide sulfotransferase: Gal3st1 (109696785).
(3) New starting compound: 1-Alkyl-2-acylglycerol => Galactosyl-1-alkyl-2-acylglycerol. 1-Alkyl-2-acylglycerol + UDP-alpha-D-galactose <=> Galactosyl-1-alkyl-2-acylglycerol + UDP (R10804, EC 2.4.1.47). Catalysed by ceramide galactosyltransferase: Ugt8.
(4) Galactosyl-1-alkyl-2-acylglycerol => Seminolipid. 3'-Phosphoadenylyl sulfate + Galactosyl-1-alkyl-2-acylglycerol <=> Adenosine 3',5'-bisphosphate + Seminolipid (R10805, EC 2.8.2.11). Catalysed by galactosylceramide sulfotransferase: Gal3st1.

[Further reactions]
  Dihydroceramide => Sphinganine. Dihydroceramide + H2O <=> Fatty acid + Sphinganine (R06518, EC 3.5.1.23). Catalysed by dihydroceramidase: Acer3 (109688622); acid ceramidase: Asah1; neutral ceramidase: Asah2.
  Sphinganine => Sphinganine 1-phosphate. ATP + Sphinganine <=> ADP + Sphinganine 1-phosphate (R02976, EC 2.7.1.91). Catalysed by sphingosine kinase: Sphk2, Sphk1.
  Sphinganine 1-phosphate => Ethanolamine phosphate. Sphinganine 1-phosphate <=> Ethanolamine phosphate + Hexadecanal (R02464, EC 4.1.2.27). Catalysed by sphinganine-1-phosphate aldolase: Sgpl1.
  Sphinganine 1-phosphate => Sphinganine. Sphinganine 1-phosphate + H2O <=> Sphinganine + Orthophosphate (R06520, EC 3.1.3.4). Catalysed by phospholipid phosphatase: 109678789, Plpp2 (109686126), Plpp3 (109687259), Plpp1 (109691754); sphingosine-1-phosphate phosphatase 1: Sgpp1 (109697372); sphingosine-1-phosphate phosphotase 2: Sgpp2 (109698828).
  Phytoceramide => Phytosphingosine. Phytoceramide + H2O <=> Fatty acid + Phytosphingosine (R06528, EC 3.5.1.23). Catalysed by acid ceramidase: Asah1; neutral ceramidase: Asah2.
  N-Acylsphingosine => Ceramide 1-phosphate. ATP + N-Acylsphingosine <=> ADP + Ceramide 1-phosphate (R01495, EC 2.7.1.138). Catalysed by ceramide kinase: Cerk (109696288).
  Ceramide 1-phosphate => N-Acylsphingosine. Ceramide 1-phosphate + H2O <=> N-Acylsphingosine + Orthophosphate (R06522, EC 3.1.3.4). Catalysed by phospholipid phosphatase: 109678789, Plpp2, Plpp3, Plpp1; sphingosine-1-phosphate phosphatase 1: Sgpp1; sphingosine-1-phosphate phosphotase 2: Sgpp2.
  Galactosylceramide => N-Acylsphingosine. Galactosylceramide + H2O <=> D-Galactose + N-Acylsphingosine (R03617, EC 3.2.1.46). Catalysed by galactosylceramidase: Galc (109700619).
  Sphingomyelin => N-Acylsphingosine. Sphingomyelin + H2O <=> N-Acylsphingosine + Choline phosphate (R02541, EC 3.1.4.12). Catalysed by sphingomyelin phosphodiesterase: Smpd1 (109695569); sphingomyelin phosphodiesterase 2: Smpd2 (109694753); sphingomyelin phosphodiesterase 3: Smpd3 (109697461); sphingomyelin phosphodiesterase 4: Smpd4 (109684364); ectonucleotide pyrophosphatase/phosphodiesterase family member 7: Enpp7 (109684678).
  N-Acylsphingosine <=> Sphingomyelin. N-Acylsphingosine + Phosphatidylcholine <=> Sphingomyelin + 1,2-Diacyl-sn-glycerol (R08969, EC 2.7.8.27). Catalysed by sphingomyelin synthase / ceramide phosphoethanolamine synthase / phosphatidylethanolamine phospholipase C: Sgms1 (109681828), Sgms2 (109684300).
  N-Acylsphingosine => Ceramide phosphoethanolamine. Phosphatidylethanolamine + N-Acylsphingosine <=> Ceramide phosphoethanolamine + 1,2-Diacyl-sn-glycerol (R13541, EC 2.7.8.48). Catalysed by sphingomyelin synthase / ceramide phosphoethanolamine synthase / phosphatidylethanolamine phospholipase C: Sgms1, Sgms2; ceramide phosphoethanolamine synthase / phosphatidylethanolamine phospholipase C: Samd8 (109693641).
  Digalactosylceramide => Galactosylceramide. Digalactosylceramide + H2O <=> Galactosylceramide + D-Galactose (R04019, EC 3.2.1.22). Catalysed by alpha-galactosidase: Gla (109686187).
  Sulfatide => Galactosylceramide. Sulfatide + H2O <=> Galactosylceramide + Sulfate (R04856, EC 3.1.6.8). Catalysed by arylsulfatase A: Arsa (109693084).
  Digalactosylceramide => Digalactosylceramide sulfate. 3'-Phosphoadenylyl sulfate + Digalactosylceramide <=> Adenosine 3',5'-bisphosphate + Digalactosylceramide sulfate (R05105, EC 2.8.2.11). Catalysed by galactosylceramide sulfotransferase: Gal3st1.
  Sphingosine => N-Acylsphingosine. Acyl-CoA + Sphingosine <=> CoA + N-Acylsphingosine (R01496, EC 2.3.1.291, 2.3.1.297, 2.3.1.298, 2.3.1.299). Catalysed by sphingoid base N-stearoyltransferase: Cers1; sphingoid base N-palmitoyltransferase: Cers6, Cers5; very-long-chain ceramide synthase: Cers2, Cers4; very-long-chain ceramide synthase / ultra-long-chain ceramide synthase: Cers3.
  Sphingosine => Psychosine. UDP-alpha-D-galactose + Sphingosine <=> UDP + Psychosine (R01928, EC 2.4.1.47). Catalysed by ceramide galactosyltransferase: Ugt8.
  Psychosine => Sphingosine. Psychosine + H2O <=> D-Galactose + Sphingosine (R13179, EC 3.2.1.46). Catalysed by galactosylceramidase: Galc.
  Glucosylceramide => N-Acylsphingosine. Glucosylceramide + H2O <=> D-Glucose + N-Acylsphingosine (R01498, EC 3.2.1.45). Catalysed by glucosylceramidase: Gba1 (109688023); non-lysosomal glucosylceramidase: Gba2 (109693371).
  Lactosylceramide => Glucosylceramide. Lactosylceramide + H2O <=> Glucosylceramide + D-Galactose (R03355, EC 3.2.1.23). Catalysed by beta-galactosidase: Glb1 (109693698).
  Lactosylceramide => Lactosylceramide sulfate. 3'-Phosphoadenylyl sulfate + Lactosylceramide <=> Adenosine 3',5'-bisphosphate + Lactosylceramide sulfate (R12960, EC 2.8.2.11). Catalysed by galactosylceramide sulfotransferase: Gal3st1.
  Lactosylceramide sulfate => Lactosylceramide. Lactosylceramide sulfate + H2O <=> Lactosylceramide + Sulfate (R12961, EC 3.1.6.8). Catalysed by arylsulfatase A: Arsa.
  Lactosylceramide sulfate => Gangliotriaosylceramide-II3 sulfate. UDP-N-acetyl-D-galactosamine + Lactosylceramide sulfate <=> UDP + Gangliotriaosylceramide-II3 sulfate (R12962, EC 2.4.1.92). Catalysed by (N-Acetylneuraminyl)-galactosylglucosylceramide N-acetylgalactosaminyltransferase: B4galnt1 (109686096).
  Gangliotriaosylceramide-II3 sulfate => Lactosylceramide sulfate. Gangliotriaosylceramide-II3 sulfate + H2O <=> Lactosylceramide sulfate + N-Acetyl-D-galactosamine (R12963, EC 3.2.1.52). Catalysed by hexosaminidase: Hexa (109686164), Hexb (109696115).
  Sphingosine 1-phosphate => Sphingosine. Sphingosine 1-phosphate + H2O <=> Sphingosine + Orthophosphate (R06521, EC 3.1.3.4). Catalysed by phospholipid phosphatase: 109678789, Plpp2, Plpp3, Plpp1; sphingosine-1-phosphate phosphatase 1: Sgpp1; sphingosine-1-phosphate phosphotase 2: Sgpp2.
  GM4 => Galactosylceramide. Galactosylceramide + N-Acetylneuraminate <=> GM4 + H2O (R04018, EC 3.2.1.18). Catalysed by sialidase-1: Neu1 (109689589); sialidase-2/3/4: Neu4 (109682464), Neu2 (109695971), Neu3 (109699544).
  Globoside => alpha-D-Galactosyl-(1->4)-beta-D-galactosyl-(1->4)-beta-D-glucosyl-(1<->1)-ceramide. alpha-D-Galactosyl-(1->4)-beta-D-galactosyl-(1->4)-beta-D-glucosyl-(1<->1)-ceramide + N-Acetyl-D-galactosamine <=> Globoside + H2O (R04184, EC 3.2.1.52). Catalysed by hexosaminidase: Hexa, Hexb.
  alpha-D-Galactosyl-(1->4)-beta-D-galactosyl-(1->4)-beta-D-glucosyl-(1<->1)-ceramide => Lactosylceramide. alpha-D-Galactosyl-(1->4)-beta-D-galactosyl-(1->4)-beta-D-glucosyl-(1<->1)-ceramide + H2O <=> D-Galactose + Lactosylceramide (R03618, EC 3.2.1.22). Catalysed by alpha-galactosidase: Gla.
  D-Galactosyl-N-acetyl-D-galactosaminyl-(N-acetylneuraminyl)-D-galactosyl-D-glucosylceramide => N-Acetyl-D-galactosaminyl-(N-acetylneuraminyl)-D-galactosyl-D-glucosylceramide. D-Galactosyl-N-acetyl-D-galactosaminyl-(N-acetylneuraminyl)-D-galactosyl-D-glucosylceramide + H2O <=> N-Acetyl-D-galactosaminyl-(N-acetylneuraminyl)-D-galactosyl-D-glucosylceramide + D-Galactose (R04633, EC 3.2.1.23). Catalysed by beta-galactosidase: Glb1.
  N-Acetyl-D-galactosaminyl-(N-acetylneuraminyl)-D-galactosyl-D-glucosylceramide => GM3. N-Acetyl-D-galactosaminyl-(N-acetylneuraminyl)-D-galactosyl-D-glucosylceramide + H2O <=> GM3 + N-Acetyl-D-galactosamine (R04586, EC 3.2.1.52). Catalysed by hexosaminidase: Hexa, Hexb.
  GM3 => Lactosylceramide. Lactosylceramide + N-Acetylneuraminate <=> GM3 + H2O (R03491, EC 3.2.1.18). Catalysed by sialidase-1: Neu1; sialidase-2/3/4: Neu4, Neu2, Neu3.
  GA1 => GA2. GA1 + H2O <=> GA2 + D-Galactose (R05112, EC 3.2.1.23). Catalysed by beta-galactosidase: Glb1.
  GA2 => Lactosylceramide. GA2 + H2O <=> Lactosylceramide + N-Acetyl-D-galactosamine (R03492, EC 3.2.1.52). Catalysed by hexosaminidase: Hexa, Hexb.
  D-Glucosylsphingosine => Sphingosine. D-Glucosylsphingosine + H2O <=> D-Glucose + Sphingosine (R13178, EC 3.2.1.45). Catalysed by glucosylceramidase: Gba1; non-lysosomal glucosylceramidase: Gba2.

[Other genes on the map]
  Psap (109685382): prosaposin isoform X1 [K12382]
  Psapl1 (109687444): proactivator polypeptide-like 1 [K12382]
  Gm2a (109689734): ganglioside GM2 activator [K12383]

[Modules complete in this genome]
  Lactosylceramide biosynthesis (M00066)
  Sphingosine biosynthesis (M00099)
  Sphingosine degradation (M00100)
  Sulfoglycolipids biosynthesis, ceramide/1-alkyl-2-acylglycerol => sulfatide/seminolipid (M00067)
  Ceramide biosynthesis (M00094)
